Organism: Ploceus nigricollis. Proteins placed by automatic annotation (unreviewed entries).

Other members. Genes: Pcyt2 (PLONIG_R00153, A0A7L0Y820), Pisd (PLONIG_R12838, A0A7L0YCN1)

Pathway: phosphatidylethanolamine biosynthesis (phospholipid metabolism) in Ploceus nigricollis.
